Sterol biosynthesis in Zingiber officinale

Class: Steroid biosynthesis. Proteins placed by automatic annotation (unreviewed entries).

Member: 24-methylenesterol C-methyltransferase (EC 2.1.1.143). Genes: ZIOFF_064190 (A0A8J5C8A6), ZIOFF_064192 (A0A8J5C8Q4), ZIOFF_061264 (A0A8J5EYW7), ZIOFF_061265 (A0A8J5F449), ZIOFF_044107 (A0A8J5G5R1), ZIOFF_040003 (A0A8J5GC10), ZIOFF_061267 (A0A8J5K849)
  24-methylidenelophenol + S-adenosyl-L-methionine = (Z)-24-ethylidenelophenol + S-adenosyl-L-homocysteine + H(+) [RHEA:21044]
Other members. Genes: ZIOFF_064191 (A0A8J5CFH4), ZIOFF_064918 (A0A8J5EWI0), ZIOFF_064917 (A0A8J5F0U3), ZIOFF_028762 (A0A8J5GSJ9), ZIOFF_020885 (A0A8J5H314), ZIOFF_024793 (A0A8J5H9C9), ZIOFF_017240 (A0A8J5HNG6), ZIOFF_008043 (A0A8J5HVI5), ZIOFF_061940 (A0A8J5KE02), ZIOFF_061941 (A0A8J5KIT1)
